One subsystem of AGORA2 Murimonas intestini DSM 26524, a genome-scale metabolic model of Murimonas intestini DSM 26524, version 2.01: 6 reactions and 9 genes.
Reactions are grouped by the subsystem they have in other AGORA2 strains.

1. inositol 2 dehydrogenase, EC 1.1.1.18
   myo-inositol + NAD+ -> 2-Inosose + H+ + NADH  (cytoplasm)
   Genes: C7383_RS18805 or C7383_RS20420 or C7383_RS20510 or C7383_RS05295 or C7383_RS12740
   MetaNetX MNXR3109

2. 2-Inosose dehydratase, EC 4.2.1.44
   2-Inosose -> D-2,3-Diketo 4-deoxy-epi-inositol + H2O  (cytoplasm)
   Genes: C7383_RS20430
   MetaNetX MNXR73960

3. D-2,3-Diketo 4-deoxy-epi-inositol dehydratase, EC 3.7.1
   D-2,3-Diketo 4-deoxy-epi-inositol + H2O -> 2-deoxy-5-keto-D-gluconic acid + H+  (cytoplasm)
   Genes: C7383_RS20405
   MetaNetX MNXR87216

4. 5-deoxy-glucuronate isomerase (EC 5.3.1.-), EC 5.3.1.30
   5-Deoxy glucuronic acid <-> 2-deoxy-5-keto-D-gluconic acid  (cytoplasm)
   Genes: C7383_RS20410
   MetaNetX MNXR18179

5. 2-Deoxy-5-Keto-D-gluconate kinase, EC 2.7.1.92
   ATP + 2-deoxy-5-keto-D-gluconic acid -> ADP + 6-phosphonato-5-dehydro-2-deoxy-D-gluconate(3-) + H+  (cytoplasm)
   Genes: C7383_RS20400 and C7383_RS20410
   MetaNetX MNXR8291

6. D-2,3-Dikety 4-deoxy-epi-inisitol dehydratase, EC 3.7.1.22
   D-2,3-Diketo 4-deoxy-epi-inositol + H2O -> 5-Deoxy glucuronic acid + H+  (cytoplasm)
   Genes: C7383_RS20405
   MetaNetX MNXR75503

Genes: C7383_RS20430, C7383_RS20410, C7383_RS20400, C7383_RS20405, C7383_RS18805, C7383_RS20420, C7383_RS20510, C7383_RS05295, C7383_RS12740

Subsystem: Inositol phosphate metabolism